MapMan bin: Cell wall organisation > cellulose > cellulose synthase complex (CSC) > microtubule-dependent CSC insertion > microtubule-interacting protein (CC)
Species: Gossypium hirsutum
Database: MapMan bin assignment (PLAZA 5.0)
Identifier: 21.1.1.4.1
Parent bin: Cell wall organisation > cellulose > cellulose synthase complex (CSC) > microtubule-dependent CSC insertion

Genes assigned to this bin (10):
Gohir.A12G072200, Gohir.A11G192960, Gohir.D11G199900, Gohir.A03G076300, Gohir.D05G206800, Gohir.A06G019600, Gohir.A05G203700, Gohir.D12G070100, Gohir.D02G091000, Gohir.D06G018000
